MapMan bin: Cellular respiration > oxidative phosphorylation > cytochrome c oxidase complex > core components > component COX6b
Species: Physcomitrium patens
Database: MapMan bin assignment (PLAZA 5.0)
Identifier: 2.4.5.1.7
Parent bin: Cellular respiration > oxidative phosphorylation > cytochrome c oxidase complex > core components

Genes assigned to this bin (2):
- LOC112276990 (cytochrome c oxidase subunit 6b-1)
- LOC112281198 (cytochrome c oxidase subunit 6b-2)
